Proteasome - Semicossyphus pulcher (California sheephead)
KEGG pathway spul03050
Organism: Semicossyphus pulcher (California sheephead) (Eukaryotes > Animals > Fishes > other Teleostei)
Projected from a reference pathway through KEGG orthologs, so not all of it need apply to this organism.
Class: Genetic Information Processing > Folding, sorting and degradation

The proteasome is a protein-destroying apparatus involved in many essential cellular functions, such as regulation of cell cycle, cell differentiation, signal transduction pathways, antigen processing for appropriate immune responses, stress signaling, inflammatory responses, and apoptosis. It is capable of degrading a variety of cellular proteins in a rapid and timely fashion and most substrate proteins are modified by ubiquitin before their degradation by the proteasome. The proteasome is a large protein complex consisting of a proteolytic core called the 20S particle and ancillary factors that regulate its activity in various ways. The most common form is the 26S proteasome containing one 20S core particle and two 19S regulatory particles that enable the proteasome to degrade ubiquitinated proteins by an ATP-dependent mechanism. Another form is the immunoproteasome containing two 11S regulatory particles, PA28 alpha and PA28 beta, which are induced by interferon gamma under the conditions of intensified immune response. Other regulatory particles include PA28 gamma and PA200. Although PA28 gamma also belongs to a family of activators of the 20S proteasome, it is localized within the nucleus and forms a homoheptamer. PA28 gamma has been implicated in the regulation of cell cycle progression and apoptosis. PA200 has been identified as a large nuclear protein that stimulates proteasomal hydrolysis of peptides.

Genes
- psma1 (138612728): (RefSeq) proteasome subunit alpha type-1 [K02725; EC 3.4.25.1]
- psma2a (138584324): (RefSeq) proteasome subunit alpha type-2 [K02726; EC 3.4.25.1]
- psma3 (138591626): (RefSeq) proteasome subunit alpha type-3 [K02727; EC 3.4.25.1]
- 138586912: proteasome subunit alpha type-4-like [K02728; EC 3.4.25.1]
- psma4 (138612623): (RefSeq) proteasome subunit alpha type-4 [K02728; EC 3.4.25.1]
- psma5 (138605726): (RefSeq) proteasome subunit alpha type-5 [K02729; EC 3.4.25.1]
- psma6a (138590984): (RefSeq) proteasome subunit alpha type-6a [K02730; EC 3.4.25.1]
- 138604617: proteasome subunit alpha type-6-like [K02730; EC 3.4.25.1]
- 138613274: proteasome subunit alpha type-6 [K02730; EC 3.4.25.1]
- psma8 (138611299): (RefSeq) proteasome subunit alpha-type 8 [K02731; EC 3.4.25.1]
- psmb1 (138585375): (RefSeq) proteasome subunit beta type-1 [K02732; EC 3.4.25.1]
- psmb2 (138608913): (RefSeq) proteasome subunit beta type-2 [K02734; EC 3.4.25.1]
- psmb3 (138604863): (RefSeq) proteasome subunit beta type-3 [K02735; EC 3.4.25.1]
- psmb4 (138609314): (RefSeq) proteasome subunit beta type-4 [K02736; EC 3.4.25.1]
- psmb5 (138612041): (RefSeq) proteasome subunit beta type-5 [K02737; EC 3.4.25.1]
- psmb6 (138600556): (RefSeq) proteasome subunit beta type-6 [K02738; EC 3.4.25.1]
- psmb12 (138608371): (RefSeq) proteasome 20S subunit beta 12 [K02738; EC 3.4.25.1]
- psmb7 (138605082): (RefSeq) proteasome subunit beta type-7 [K02739; EC 3.4.25.1]
- psmb13a (138608368): (RefSeq) proteasome 20S subunit beta 13a [K02739; EC 3.4.25.1]
- psmb10 (138609593): (RefSeq) proteasome subunit beta type-10 [K02739; EC 3.4.25.1]
- psmb8a (138608369): (RefSeq) proteasome subunit beta type-8 [K02740; EC 3.4.25.1]
- psmb9a (138608372): (RefSeq) proteasome subunit beta type-9 [K02741; EC 3.4.25.1]
- psmd2 (138604715): 26S proteasome regulatory subunit N1 [K03028]
- 138583941: 26S proteasome regulatory subunit N10 [K03029]
- psmd4a (138608478): 26S proteasome regulatory subunit N10 [K03029]
- psmd14 (138588109): (RefSeq) 26S proteasome non-ATPase regulatory subunit 14 [K03030]
- psmd8 (138597286): 26S proteasome regulatory subunit N12 [K03031]
- psmd1 (138607620): 26S proteasome regulatory subunit N2 [K03032]
- psmd3 (138604243): 26S proteasome regulatory subunit N3 [K03033]
- psmd12 (138594680): 26S proteasome regulatory subunit N5 [K03035]
- psmd11b (138593313): 26S proteasome regulatory subunit N6 [K03036]
- 138602967: 26S proteasome regulatory subunit N6 [K03036]
- psmd6 (138605765): 26S proteasome regulatory subunit N7 [K03037]
- psmd7 (138612796): 26S proteasome regulatory subunit N8 [K03038]
- psmd13 (138606831): 26S proteasome regulatory subunit N9 [K03039]
- psmc2 (138599206): 26S proteasome regulatory subunit T1 [K03061]
- 138613397: 26S proteasome regulatory subunit T2 [K03062]
- psmc4 (138583764): 26S proteasome regulatory subunit T3 [K03063]
- psmc6 (138611263): 26S proteasome regulatory subunit T4 [K03064]
- psmc3 (138591021): 26S proteasome regulatory subunit T5 [K03065]
- psmc5 (138593191): 26S proteasome regulatory subunit T6 [K03066]
- 138589531: 26S proteasome regulatory subunit N13 [K06691]
- adrm1 (138589831): 26S proteasome regulatory subunit N13 [K06691]
- psmd9 (138610608): 26S proteasome regulatory subunit N4 [K06693]
- psme1 (138595627): proteasome activator subunit 1 (PA28 alpha) [K06696]
- psme3 (138593523): (RefSeq) proteasome activator complex subunit 3 [K06698]
- psme4a (138588516): proteasome activator subunit 4 [K06699]
- 138593610: proteasome activator subunit 4 [K06699]
- psmf1 (138606042): (RefSeq) proteasome inhibitor PI31 subunit [K06700]
- psmb11b (138607208): 20S proteasome subunit beta 11 [K11598; EC 3.4.25.1]
- psmb11a (138611591): 20S proteasome subunit beta 11 [K11598; EC 3.4.25.1]
- pomp (138595889): proteasome maturation protein [K11599]
